(S)-allantoin degradation in Streptomyces aurantiacus JA 4570

Class: Nitrogen metabolism. Proteins placed by automatic annotation (unreviewed entries).

Sub-pathway: (S)-ureidoglycolate from allantoate (aminidohydrolase route)
Step 1 of 1: allantoicase (EC 3.5.3.4). Genes: alc (STRAU_4325, S3ZW66)
  allantoate + H2O = (S)-ureidoglycolate + urea [RHEA:11016]
